Organism: Bacteroides stercoris. Proteins placed by automatic annotation (unreviewed entries).

Sub-pathway: NH(3) and pyruvate from L-alanine
Step 1 of 1: alanine dehydrogenase (EC 1.4.1.1). Genes: ald2 (AA415_02084, A0A108T746)
  L-alanine + NAD(+) + H2O = pyruvate + NH4(+) + NADH + H(+) [RHEA:18405]

Pathway: L-alanine degradation via dehydrogenase pathway (amino-acid degradation) in Bacteroides stercoris.
